A KEGG organism pathway
Organism: Scheffersomyces stipitis (Eukaryotes > Fungi > Ascomycetes > Pichiomycetes)
The steps and any description are KEGG's general ones. This genome's genes are matched to them by orthology.

[Reaction sequence 1]
Step 1: trans,trans-Farnesyl diphosphate => Presqualene diphosphate. 2 trans,trans-Farnesyl diphosphate <=> Diphosphate + Presqualene diphosphate (R00702, EC 2.5.1.21). Catalysed by farnesyl-diphosphate farnesyltransferase: ERG9 (PICST_83429).
Step 2: Presqualene diphosphate => Squalene. Presqualene diphosphate + NADPH + H+ <=> Diphosphate + Squalene + NADP+ (R02872, EC 2.5.1.21). Catalysed by farnesyl-diphosphate farnesyltransferase: ERG9.
Step 3: Squalene => (S)-2,3-Epoxysqualene. Squalene + Oxygen + [Reduced NADPH---hemoprotein reductase] <=> (S)-2,3-Epoxysqualene + [Oxidized NADPH---hemoprotein reductase] + H2O (R02874, EC 1.14.14.17). Catalysed by squalene monooxygenase: ERG1 (PICST_75910).
Step 4: (S)-2,3-Epoxysqualene <=> Lanosterol (R03199, EC 5.4.99.7). Catalysed by lanosterol synthase: ERG7 (PICST_77382).
Step 5: Lanosterol => 4,4-Dimethyl-5alpha-cholesta-8,14,24-trien-3beta-ol. Lanosterol + 3 [Reduced NADPH---hemoprotein reductase] + 3 Oxygen <=> 4,4-Dimethyl-5alpha-cholesta-8,14,24-trien-3beta-ol + Formate + 3 [Oxidized NADPH---hemoprotein reductase] + 4 H2O (R05640, EC 1.14.14.154). Catalysed by sterol 14alpha-demethylase: CP51 (PICST_63421).
Step 6: 4,4-Dimethyl-5alpha-cholesta-8,14,24-trien-3beta-ol => 14-Demethyllanosterol. 14-Demethyllanosterol + NADP+ <=> 4,4-Dimethyl-5alpha-cholesta-8,14,24-trien-3beta-ol + NADPH + H+ (R05639, EC 1.3.1.70). Catalysed by Delta14-sterol reductase: PICST_36016.
Step 7: 14-Demethyllanosterol => 4alpha-Methylzymosterol-4-carboxylate. 14-Demethyllanosterol + 6 Ferrocytochrome b5 + 3 Oxygen + 6 H+ <=> 4alpha-Methylzymosterol-4-carboxylate + 6 Ferricytochrome b5 + 4 H2O (R07509, EC 1.14.18.9). Catalysed by methylsterol monooxygenase: ERG25 (PICST_74706), PICST_78360.
Step 8: 4alpha-Methylzymosterol-4-carboxylate => 3-Keto-4-methylzymosterol. 4alpha-Methylzymosterol-4-carboxylate + NADP+ <=> 3-Keto-4-methylzymosterol + NADPH + H+ + CO2 (R07494, EC 1.1.1.170). Catalysed by sterol-4alpha-carboxylate 3-dehydrogenase (decarboxylating): ERG26 (PICST_71224).
Step 9: 3-Keto-4-methylzymosterol => 4alpha-Methylzymosterol. 3-Keto-4-methylzymosterol + NADPH + H+ <=> 4alpha-Methylzymosterol + NADP+ (R07495, EC 1.1.1.270). Catalysed by 3-keto steroid reductase: ERG27 (PICST_61325).
Step 10: 4alpha-Methylzymosterol => 4alpha-Carboxy-5alpha-cholesta-8,24-dien-3beta-ol. 4alpha-Methylzymosterol + 6 Ferrocytochrome b5 + 3 Oxygen + 6 H+ <=> 4alpha-Carboxy-5alpha-cholesta-8,24-dien-3beta-ol + 6 Ferricytochrome b5 + 4 H2O (R12403, EC 1.14.18.9). Catalysed by methylsterol monooxygenase: ERG25, PICST_78360.
Step 11: 4alpha-Carboxy-5alpha-cholesta-8,24-dien-3beta-ol => Zymosterone. 4alpha-Carboxy-5alpha-cholesta-8,24-dien-3beta-ol + NADP+ <=> Zymosterone + NADPH + H+ + CO2 (R12404, EC 1.1.1.170). Catalysed by sterol-4alpha-carboxylate 3-dehydrogenase (decarboxylating): ERG26.
Step 12: Zymosterone => Zymosterol. Zymosterone + NADPH + H+ <=> Zymosterol + NADP+ (R12405, EC 1.1.1.270). Catalysed by 3-keto steroid reductase: ERG27.
Step 13: Zymosterol => Fecosterol. S-Adenosyl-L-methionine + Zymosterol <=> S-Adenosyl-L-homocysteine + Fecosterol (R04427, EC 2.1.1.41). Catalysed by sterol 24-C-methyltransferase: PICST_80971.
Step 14: Fecosterol <=> Episterol (R07497). Catalysed by C-8 sterol isomerase: ERG2 (PICST_73274).
Step 15: Episterol => 5-Dehydroepisterol. Episterol + 2 Ferrocytochrome b5 + Oxygen + 2 H+ <=> 5-Dehydroepisterol + 2 Ferricytochrome b5 + 2 H2O (R07491, EC 1.14.19.20). Catalysed by Delta7-sterol 5-desaturase: ERG3 (PICST_28450).
Step 16: 5-Dehydroepisterol => Ergosta-5,7,22,24(28)-tetraen-3beta-ol. 5-Dehydroepisterol + NADPH + H+ + Oxygen <=> Ergosta-5,7,22,24(28)-tetraen-3beta-ol + NADP+ + 2 H2O (R07506, EC 1.14.19.41). Catalysed by sterol 22-desaturase: ERG5 (PICST_73043).
Step 17: Ergosta-5,7,22,24(28)-tetraen-3beta-ol => Ergosterol. Ergosterol + NADP+ <=> Ergosta-5,7,22,24(28)-tetraen-3beta-ol + NADPH + H+ (R05641, EC 1.3.1.71). Catalysed by Delta24(24(1))-sterol reductase: PICST_29811.
Step 18: Ergosterol => Vitamin D2. Ergosterol + hn <=> Vitamin D2 (R03677). Non-enzymatic.

[Further reactions]
* Cycloartenol => 24-Methylidenecycloartanol. Cycloartenol + S-Adenosyl-L-methionine <=> 24-Methylidenecycloartanol + S-Adenosyl-L-homocysteine (R07481, EC 2.1.1.41). Catalysed by sterol 24-C-methyltransferase: PICST_80971.
* Obtusifoliol => 4alpha-Methyl-5alpha-ergosta-8,14,24(28)-trien-3beta-ol. Obtusifoliol + 3 [Reduced NADPH---hemoprotein reductase] + 3 Oxygen <=> 4alpha-Methyl-5alpha-ergosta-8,14,24(28)-trien-3beta-ol + Formate + 3 [Oxidized NADPH---hemoprotein reductase] + 4 H2O (R05731, EC 1.14.14.154). Catalysed by sterol 14alpha-demethylase: CP51.
* 4alpha-Methyl-5alpha-ergosta-8,14,24(28)-trien-3beta-ol => 4alpha-Methylfecosterol. 4alpha-Methyl-5alpha-ergosta-8,14,24(28)-trien-3beta-ol + NADPH + H+ <=> 4alpha-Methylfecosterol + NADP+ (R07483, EC 1.3.1.70). Catalysed by Delta14-sterol reductase: PICST_36016.
* Delta7-Avenasterol => 5-Dehydroavenasterol. Delta7-Avenasterol + 2 Ferrocytochrome b5 + Oxygen + 2 H+ <=> 5-Dehydroavenasterol + 2 Ferricytochrome b5 + 2 H2O (R07486, EC 1.14.19.20). Catalysed by Delta7-sterol 5-desaturase: ERG3.
* Lathosterol => 7-Dehydrocholesterol. Lathosterol + 2 Ferrocytochrome b5 + Oxygen + 2 H+ <=> 7-Dehydrocholesterol + 2 Ferricytochrome b5 + 2 H2O (R07215, EC 1.14.19.20). Catalysed by Delta7-sterol 5-desaturase: ERG3.
* Episterol => 5,7,24(28)-Ergostatrienol. Episterol + 2 Ferrocytochrome b5 + Oxygen + 2 H+ <=> 5,7,24(28)-Ergostatrienol + 2 Ferricytochrome b5 + 2 H2O (R07505). Catalysed by Delta7-sterol 5-desaturase: ERG3.
* Lanosterol => 4,4-Dimethyl-5alpha-cholesta-8,14,24-trien-3beta-ol. Lanosterol + 6 Reduced ferredoxin + 6 H+ + 3 Oxygen <=> 4,4-Dimethyl-5alpha-cholesta-8,14,24-trien-3beta-ol + Formate + 6 Oxidized ferredoxin + 4 H2O (R12323, EC 1.14.15.36). Catalysed by sterol 14alpha-demethylase: CP51.
* Cholesterol <=> Cholesterol ester. Acyl-CoA + Cholesterol <=> CoA + Cholesterol ester (R01461, EC 2.3.1.26). Catalysed by sterol O-acyltransferase: ARE2 (PICST_33115).
* Cholesterol ester => Cholesterol. Cholesterol ester + H2O <=> Cholesterol + Fatty acid (R01462, EC 3.1.1.13). Catalysed by lysosomal acid lipase/cholesteryl ester hydrolase: TGL1 (PICST_29356), TGL2 (PICST_40078); TAG lipase / steryl ester hydrolase / phospholipase A2 / LPA acyltransferase: PICST_40606.

Name of this pathway: Steroid biosynthesis - Scheffersomyces stipitis
KEGG pathway pic00100
Class: Metabolism > Lipid metabolism

[Modules complete in this genome]
* Ergocalciferol biosynthesis, FPP => ergosterol/ergocalciferol (M00102)
